Pathway: ABC transporters - Parvimonas micra
KEGG pathway pmic02010
Organism: Parvimonas micra (Prokaryotes > Bacteria > other Bacillota > Parvimonas)
Genes are placed on KEGG's reference pathway by orthology. The organism may not use every step.
Class: Environmental Information Processing > Membrane transport

The ATP-binding cassette (ABC) transporters form one of the largest known protein families, and are widespread in bacteria, archaea, and eukaryotes. They couple ATP hydrolysis to active transport of a wide variety of substrates such as ions, sugars, lipids, sterols, peptides, proteins, and drugs. The structure of a prokaryotic ABC transporter usually consists of three components; typically two integral membrane proteins each having six transmembrane segments, two peripheral proteins that bind and hydrolyze ATP, and a periplasmic (or lipoprotein) substrate-binding protein. Many of the genes for the three components form operons as in fact observed in many bacterial and archaeal genomes. On the other hand, in a typical eukaryotic ABC transporter, the membrane spanning protein and the ATP-binding protein are fused, forming a multi-domain protein with the membrane-spanning domain (MSD) and the nucleotide-binding domain (NBD).

[Interactions and regulation (reference wiring, genes placed by orthology)]
* Orthophosphate is linked to the complex of NW74_02375 [pstB] + NW74_02370 [pstA] + NW74_02365 [pstC] + NW74_02360 [pstS] (relation type not given).
* Orthophosphoric monoester is linked to the complex of NW74_05125 [phnC] + NW74_05115 [phnE]/NW74_05120 [phnE] + NW74_05130 [phnD] (relation type not given).
* Spermidine/Putrescine is linked to the complex of NW74_05390 [potA] + NW74_01395 [potB]/NW74_05385 [potB] + NW74_01400 [potC]/NW74_05380 [potC] + NW74_01405 [potD]/NW74_05375 [potD] (relation type not given).
* Fe3+ is linked to the complex of NW74_04500 [afuC]/NW74_06800 [afuC] + NW74_04505 [afuB]/NW74_06805 [afuB] + NW74_04510 [afuA]/NW74_06810 [afuA] (relation type not given).
* Molybdate is linked to the complex of NW74_07630 [modC] + NW74_07635 [modB] + NW74_07640 [modA] (relation type not given).
* Bacitracin is linked to the complex of NW74_00240 [braD] + NW74_00235 [braE] (relation type not given).
* Adenosine/Inosine/Uridine is linked to the complex of NW74_04085 [bmpA] + NW74_03480 [nupC] + NW74_03470 [nupA] + NW74_03475 [nupB] (relation type not given).
* Zinc cation is linked to the complex of NW74_06235 [znuC]/NW74_07200 [znuC] + NW74_06230 [znuB]/NW74_07195 [znuB] + NW74_04755 [znuA]/NW74_06240 [znuA] (relation type not given).
* Zinc cation/Manganese/Fe2+ is linked to the complex of NW74_06830 [troB] + NW74_06820 [troD] + NW74_06825 [troC] + NW74_06835 [troA] (relation type not given).
* Biotin is linked to NW74_06775 [bioY] (relation type not given).
* Biotin is linked to the complex of NW74_04570 [ecfT]/NW74_05000 [ecfT]/NW74_06175 [ecfT] + NW74_06185 [ecfA1] + NW74_06775 [bioY] + cbiO (relation type not given).

[Genes]
* NW74_07640: molybdate ABC transporter substrate-binding protein [K02020]
* NW74_07635: molybdate ABC transporter permease [K02018]
* NW74_07630: molybdenum ABC transporter permease [K02017; EC 7.3.2.5]
* NW74_04510: ABC transporter substrate-binding protein [K02012]
* NW74_06810: iron(III)-binding protein [K02012]
* NW74_04505: ABC transporter permease [K02011]
* NW74_06805: iron ABC transporter permease [K02011]
* NW74_04500: iron ABC transporter ATP-binding protein [K02010; EC 7.2.2.7]
* NW74_06800: iron ABC transporter ATP-binding protein [K02010; EC 7.2.2.7]
* NW74_01405: ABC transporter substrate-binding protein [K11069]
* NW74_05375: spermidine/putrescine ABC transporter substrate-binding protein [K11069]
* NW74_01400: spermidine/putrescine ABC transporter permease [K11070]
* NW74_05380: spermidine/putrescine ABC transporter permease [K11070]
* NW74_01395: ABC transporter permease [K11071]
* NW74_05385: ABC transporter permease [K11071]
* NW74_05390: spermidine/putrescine ABC transporter ATP-binding protein [K11072; EC 7.6.2.11]
* NW74_04085: membrane protein [K07335]
* NW74_03475: ABC transporter permease [K23535]
* NW74_03480: sugar ABC transporter permease [K23536]
* NW74_03470: heme ABC transporter ATP-binding protein [K23537]
* NW74_02360: ABC transporter substrate-binding protein [K02040]
* NW74_02365: phosphate ABC transporter permease [K02037]
* NW74_02370: phosphate ABC transporter permease [K02038]
* NW74_02375: phosphate ABC transporter ATP-binding protein [K02036; EC 7.3.2.1]
* NW74_05130: phosphonate ABC transporter substrate-binding protein [K02044]
* NW74_05115: phosphonate ABC transporter permease [K02042]
* NW74_05120: phosphonate ABC transporter permease [K02042]
* NW74_05125: phosphonate ABC transporter ATP-binding protein [K02041; EC 7.3.2.2]
* NW74_04755: metal ABC transporter substrate-binding protein [K09815]
* NW74_06240: ABC transporter substrate-binding protein [K09815]
* NW74_06230: ABC transporter [K09816]
* NW74_07195: zinc ABC transporter permease [K09816]
* NW74_06235: hypothetical protein [K09817; EC 7.2.2.20]
* NW74_07200: ABC transporter [K09817; EC 7.2.2.20]
* NW74_06835: manganese transporter [K11707]
* NW74_06825: zinc ABC transporter permease [K11708]
* NW74_06820: zinc ABC transporter permease [K11709]
* NW74_06830: peptide transporter [K11710; EC 7.2.2.5]
* NW74_06775: BioY family protein [K03523]
* NW74_04570: cobalt transporter [K16785]
* NW74_05000: cobalt transporter [K16785]
* NW74_06175: transporter [K16785]
* NW74_06185: cobalt transporter ATP-binding subunit [K16786; EC 7.-.-.-]
* cbiO (NW74_06180): cobalt transporter ATP-binding subunit [K16787; EC 7.-.-.-]
* NW74_00235: hypothetical protein [K19084]
* NW74_00240: bacteriocin ABC transporter ATP-binding protein [K19083]
* NW74_05515: ABC transporter permease [K09811]
* NW74_05520: ABC transporter [K09812]
* NW74_00090: ABC transporter ATP-binding protein [K14698; EC 7.-.-.-]
* NW74_04580: ABC transporter ATP-binding protein [K14698; EC 7.-.-.-]
* NW74_04990: ABC transporter ATP-binding protein [K14698; EC 7.-.-.-]
* NW74_00085: ABC transporter ATP-binding protein [K14699; EC 7.-.-.-]
* NW74_04575: ABC transporter ATP-binding protein [K14699; EC 7.-.-.-]
* NW74_04985: ABC transporter ATP-binding protein [K14699; EC 7.-.-.-]
* NW74_01455: ABC transporter ATP-binding protein [K18889]
* NW74_01460: ABC transporter ATP-binding protein [K18890]
* NW74_02380: ABC transporter [K18887]
* NW74_02385: ABC transporter [K18888]
